Pentose and glucuronate interconversions in Actinomyces naeslundii ERR2221356
Subsystem of AGORA2 Actinomyces naeslundii ERR2221356, a genome-scale metabolic model of Actinomyces naeslundii ERR2221356, version 2.01. It holds 3 reactions and 4 genes.

1. L-arabinitol:NADP oxidoreductase, EC 1.1.1.21
   L-arabinitol + NADP+ ⇌ L-arabinose + H+ + NADPH  (cytosol)
   Genes: ERR2221356.contigs.RAST.CDS.1188
   MetaNetX MNXR757

2. L-ribulose-phosphate 4-epimerase, EC 5.1.3.4
   L-Ribulose 5-phosphate ⇌ D-xylulose 5-phosphate(2-)  (cytosol)
   Genes: ERR2221356.contigs.RAST.CDS.1994
   MetaNetX MNXR4588

3. Rhamnulokinase, EC 2.7.1.5
   ATP + L-xylulose ⇌ ADP + H+ + L-Xylulose 1-phosphate  (cytosol)
   Genes: ERR2221356.contigs.RAST.CDS.2632 or ERR2221356.contigs.RAST.CDS.1492
   MetaNetX MNXR73818

Genes: ERR2221356.contigs.RAST.CDS.1188, ERR2221356.contigs.RAST.CDS.1994, ERR2221356.contigs.RAST.CDS.2632, ERR2221356.contigs.RAST.CDS.1492